Betaine biosynthesis via choline pathway in Aspergillus pseudonomiae

Class: Amine and polyamine biosynthesis. Proteins placed by automatic annotation (unreviewed entries).

Sub-pathway: betaine aldehyde from choline (monooxygenase route)
Step 1 of 1: choline monooxygenase (EC 1.14.15.7). Genes: BDV37DRAFT_296114 (A0A5N6I656), BDV37DRAFT_293860 (A0A5N6IDS2), BDV37DRAFT_140102 (A0A5N6IM14), BDV37DRAFT_287447 (A0A5N7D0L4), BDV37DRAFT_270325 (A0A5N7DHC8), BDV37DRAFT_290794 (A0A5N7DMA8), BDV37DRAFT_237489 (A0A5N7DS70)
  choline + 2 reduced [2Fe-2S]-[ferredoxin] + O2 + 2 H(+) = betaine aldehyde hydrate + 2 oxidized [2Fe-2S]-[ferredoxin] + H2O [RHEA:17769]
